UMP biosynthesis via de novo pathway in Alistipes putredinis DSM 17216

Class: Pyrimidine metabolism. Proteins placed by automatic annotation (unreviewed entries).

Sub-pathway: (S)-dihydroorotate from bicarbonate
Step 1 of 3: carbamoyl-phosphate synthase (glutamine-hydrolyzing) (EC 6.3.5.5); glutaminase (EC 3.5.1.2). Genes: carA (ALIPUT_01024, B0MVE3)
  hydrogencarbonate + L-glutamine + 2 ATP + H2O = carbamoyl phosphate + L-glutamate + 2 ADP + phosphate + 2 H(+) [RHEA:18633]
  L-glutamine + H2O = L-glutamate + NH4(+) [RHEA:15889]
Step 1 of 3: carbamoyl-phosphate synthase (glutamine-hydrolyzing) (EC 6.3.5.5); carbamoyl-phosphate synthase (ammonia) (EC 6.3.4.16). Genes: carB (ALIPUT_01025, B0MVE4)
  hydrogencarbonate + L-glutamine + 2 ATP + H2O = carbamoyl phosphate + L-glutamate + 2 ADP + phosphate + 2 H(+) [RHEA:18633]
  hydrogencarbonate + NH4(+) + 2 ATP = carbamoyl phosphate + 2 ADP + phosphate + 2 H(+) [RHEA:18029]
Step 2 of 3: aspartate carbamoyltransferase (EC 2.1.3.2). Genes: pyrB (ALIPUT_01033, B0MVF2)
  carbamoyl phosphate + L-aspartate = N-carbamoyl-L-aspartate + phosphate + H(+) [RHEA:20013]
Step 3 of 3: dihydroorotase (EC 3.5.2.3). Genes: pyrC (ALIPUT_01023, B0MVE2)
  (S)-dihydroorotate + H2O = N-carbamoyl-L-aspartate + H(+) [RHEA:24296]

Sub-pathway: orotate from (S)-dihydroorotate (quinone route)
Step 1 of 1: dihydroorotate dehydrogenase (quinone) (EC 1.3.5.2). Genes: pyrD (ALIPUT_01268, B0MVX7)
  (S)-dihydroorotate + a quinone = orotate + a quinol [RHEA:30187]

Sub-pathway: UMP from orotate
Step 1 of 2: orotate phosphoribosyltransferase (EC 2.4.2.10). Genes: pyrE (ALIPUT_01032, B0MVF1)
  orotidine 5'-phosphate + diphosphate = orotate + 5-phospho-alpha-D-ribose 1-diphosphate [RHEA:10380]
Step 2 of 2: orotidine-5'-phosphate decarboxylase (EC 4.1.1.23). Genes: pyrF (ALIPUT_01029, B0MVE8)
  orotidine 5'-phosphate + H(+) = UMP + CO2 [RHEA:11596]

Not placed at a step:
Member. Genes: pyrD (ALIPUT_01028, B0MVE7)
  (S)-dihydroorotate + A = orotate + AH2 [RHEA:18073]
Member: dihydrouracil dehydrogenase (NAD(+)) (EC 1.3.1.1). Genes: ALIPUT_01256 (B0MVY1)
  5,6-dihydrouracil + NAD(+) = uracil + NADH + H(+) [RHEA:20189]
  5,6-dihydrothymine + NAD(+) = thymine + NADH + H(+) [RHEA:28791]
Other members. Genes: pyrK (ALIPUT_01026, B0MVE6)
